Organism: Physcomitrium patens
Source: MapMan bin assignment (MapMan store resource 542)

Genes assigned to this bin (3):
- pp3c2_25970v3.1
- pp3c7_10260v3.1
- pp3c11_14950v3.1

MapMan bin: Lipid metabolism > fatty acid metabolism > plastidial fatty acid synthase (ptFAS) system > ketoacyl-ACP synthase (ptKAS) activities > ketoacyl-ACP synthase III
Identifier: 5.1.4.2.3
Parent bin: Lipid metabolism > fatty acid metabolism > plastidial fatty acid synthase (ptFAS) system > ketoacyl-ACP synthase (ptKAS) activities
